Homologous recombination - Blastomyces gilchristii
KEGG pathway bgh03440
Organism: Blastomyces gilchristii (Eukaryotes > Fungi > Ascomycetes > Eurotiomycetes)
Derived from the reference map by orthology, which does not show that the pathway is active here.
Class: Genetic Information Processing > Replication and repair

Homologous recombination (HR) is essential for the accurate repair of DNA double-strand breaks (DSBs), potentially lethal lesions. HR takes place in the late S-G2 phase of the cell cycle and involves the generation of a single-stranded region of DNA, followed by strand invasion, formation of a Holliday junction, DNA synthesis using the intact strand as a template, branch migration and resolution. It is investigated that RecA/Rad51 family proteins play a central role. The breast cancer susceptibility protein Brca2 and the RecQ helicase BLM (Bloom syndrome mutated) are tumor suppressors that maintain genome integrity, at least in part, through HR.

[Interactions and regulation (reference wiring, genes placed by orthology)]
- BDBG_02279 [RAD50] binds BDBG_01624 [MRE11].

[Genes]
- BDBG_02279: DNA repair protein RAD50 [K10866; EC 3.6.-.-]
- BDBG_01624: double-strand break repair protein MRE11 [K10865]
- BDBG_08252: ataxia telangiectasia mutated [K04728; EC 2.7.11.1]
- BDBG_05992: uncharacterized protein [K10881]
- BDBG_00168: DNA repair protein [K10958]
- BDBG_09488: replication factor A1 [K07466]
- BDBG_06537: single-stranded DNA binding protein p30 subunit [K10739]
- BDBG_05997: DNA repair protein rhp51 [K04482]
- BDBG_06825: RAD52 DNA repair protein RADC [K10873]
- BDBG_00321: DNA repair protein rhp54 [K10875; EC 5.6.2.-]
- BDBG_02777: DNA polymerase delta subunit 1 [K02327; EC 2.7.7.7]
- BDBG_02793: DNA polymerase delta subunit 3 [K03504]
- BDBG_05502: RecQ family helicase MusN [K10901; EC 5.6.2.4]
- BDBG_00396: DNA topoisomerase III [K03165; EC 5.6.2.1]
- BDBG_07239: DNA topoisomerase III [K03165; EC 5.6.2.1]
- BDBG_02938: crossover junction endonuclease MUS81 [K08991; EC 3.1.22.-]
- BDBG_01579: uncharacterized protein [K10882; EC 3.1.22.-]
